L-homocysteine biosynthesis in Solanum tuberosum

Class: Amino-acid biosynthesis. Proteins placed by automatic annotation (unreviewed entries).

Sub-pathway: L-homocysteine from S-adenosyl-L-homocysteine
Step 1 of 1: adenosylhomocysteinase (EC 3.13.2.1). Genes: LOC102582199 (M0ZZV7), Q2XTD0
  S-adenosyl-L-homocysteine + H2O = L-homocysteine + adenosine [RHEA:21708]
